A KEGG organism pathway
Organism: Paludibaculum fermentans (Prokaryotes > Bacteria > Acidobacteriota > Paludibaculum)
The steps and any description are KEGG's general ones. This genome's genes are matched to them by orthology.

[Reaction sequence 1]
Step 1: L-Glutamate => N-Acetyl-L-glutamate. Acetyl-CoA + L-Glutamate <=> CoA + N-Acetyl-L-glutamate (R00259, EC 2.3.1.1). Catalysed by amino-acid N-acetyltransferase: IRI77_20145; glutamate N-acetyltransferase / amino-acid N-acetyltransferase: argJ (IRI77_36970).
Step 2: N-Acetyl-L-glutamate => N-Acetyl-L-glutamate 5-phosphate. ATP + N-Acetyl-L-glutamate <=> ADP + N-Acetyl-L-glutamate 5-phosphate (R02649, EC 2.7.2.8). Catalysed by acetylglutamate kinase: argB (IRI77_20150).
Step 3: N-Acetyl-L-glutamate 5-phosphate => N-Acetyl-L-glutamate 5-semialdehyde. N-Acetyl-L-glutamate 5-semialdehyde + Orthophosphate + NADP+ <=> N-Acetyl-L-glutamate 5-phosphate + NADPH + H+ (R03443, EC 1.2.1.38). Catalysed by N-acetyl-gamma-glutamyl-phosphate reductase: IRI77_20155.
Step 4: N-Acetyl-L-glutamate 5-semialdehyde => N-Acetylornithine. N-Acetylornithine + 2-Oxoglutarate <=> N-Acetyl-L-glutamate 5-semialdehyde + L-Glutamate (R02283, EC 2.6.1.11). Catalysed by acetylornithine/N-succinyldiaminopimelate aminotransferase: IRI77_20420.
Step 5: N-Acetylornithine => L-Ornithine. N-Acetylornithine + H2O <=> Acetate + L-Ornithine (R00669, EC 3.5.1.16). Catalysed by acetylornithine deacetylase: IRI77_09665, IRI77_22755, IRI77_34190. Alternatively: N-Acetylornithine + L-Glutamate <=> L-Ornithine + N-Acetyl-L-glutamate (R02282, EC 2.3.1.35). Catalysed by glutamate N-acetyltransferase / amino-acid N-acetyltransferase: argJ.

[Reaction sequence 2 (genes listed for only part of it)]
Step 1: L-Glutamate => N-Acetyl-L-glutamate. Reaction R00259 (IRI77_20145, argJ), as in step 1 of reaction sequence 1.
Step 2: N-Acetyl-L-glutamate => N-Acetyl-L-glutamate 5-phosphate. Reaction R02649 (argB), as in step 2 of reaction sequence 1.
Step 3: N-Acetyl-L-glutamate 5-phosphate => N-Acetyl-L-glutamate 5-semialdehyde. Reaction R03443 (IRI77_20155), as in step 3 of reaction sequence 1.
Step 4: N-Acetyl-L-glutamate 5-semialdehyde => N-Acetylornithine. Reaction R02283 (IRI77_20420), as in step 4 of reaction sequence 1.
Step 5: N-Acetylornithine + Carbamoyl phosphate => N-Acetyl-L-citrulline. Reaction R07245. No gene is listed for this step.
Step 6: N-Acetyl-L-citrulline => L-Citrulline. N-Acetyl-L-citrulline + H2O <=> Acetate + L-Citrulline (R09107, EC 3.5.1.16). Catalysed by acetylornithine deacetylase: IRI77_09665, IRI77_22755, IRI77_34190.
Step 7: L-Citrulline + L-Aspartate => N-(L-Arginino)succinate. ATP + L-Citrulline + L-Aspartate <=> AMP + Diphosphate + N-(L-Arginino)succinate (R01954, EC 6.3.4.5). Catalysed by argininosuccinate synthase: argG (IRI77_03375).
Step 8: N-(L-Arginino)succinate => L-Arginine + Fumarate. Reaction R01086. No gene is listed for this step.

[Reaction sequence 3 (genes listed for only part of it)]
Step 1: Ammonia => L-Glutamine. ATP + L-Glutamate + Ammonia <=> ADP + Orthophosphate + L-Glutamine (R00253, EC 6.3.1.2). Catalysed by glutamine synthetase: glnA (IRI77_29090), IRI77_29095.
Step 2: L-Glutamine => Carbamoyl phosphate. 2 ATP + L-Glutamine + HCO3- + H2O <=> 2 ADP + Orthophosphate + L-Glutamate + Carbamoyl phosphate (R00575, EC 6.3.5.5). Catalysed by carbamoyl-phosphate synthase large subunit: carB (IRI77_10240); carbamoyl-phosphate synthase small subunit: carA (IRI77_10235).
Step 3: Carbamoyl phosphate => L-Citrulline. Carbamoyl phosphate + L-Ornithine <=> Orthophosphate + L-Citrulline (R01398, EC 2.1.3.3). Catalysed by ornithine carbamoyltransferase: argF (IRI77_05165).
Step 4: L-Citrulline => N-(L-Arginino)succinate. Reaction R01954 (argG), as in step 7 of reaction sequence 2.
Step 5: N-(L-Arginino)succinate => L-Arginine. Reaction R01086. No gene is listed for this step.
Step 6: L-Arginine => CO2 + Ammonia. Reaction R13308. No gene is listed for this step.

[Further reactions]
* L-Arginine => L-Ornithine + Urea. L-Arginine + H2O <=> L-Ornithine + Urea (R00551, EC 3.5.3.1). Catalysed by arginase: rocF (IRI77_22940).
* L-Glutamate <=> Ammonia. L-Glutamate + NAD+ + H2O <=> 2-Oxoglutarate + Ammonia + NADH + H+ (R00243, EC 1.4.1.3). Catalysed by glutamate dehydrogenase (NAD(P)+): IRI77_02330.
* L-Glutamate <=> Ammonia. L-Glutamate + NADP+ + H2O <=> 2-Oxoglutarate + Ammonia + NADPH + H+ (R00248, EC 1.4.1.3). Catalysed by glutamate dehydrogenase (NAD(P)+): IRI77_02330.
* L-Glutamine => Ammonia. L-Glutamine + H2O <=> L-Glutamate + Ammonia (R00256, EC 3.5.1.2, 6.3.5.5). Catalysed by carbamoyl-phosphate synthase large subunit: carB; carbamoyl-phosphate synthase small subunit: carA; phosphoribosylformylglycinamidine synthase subunit PurQ / glutaminase: purQ (IRI77_27320).
* Urea <=> Urea-1-carboxylate. ATP + Urea + HCO3- <=> ADP + Orthophosphate + Urea-1-carboxylate (R00774, EC 6.3.4.6). Catalysed by urea/guanidine carboxylase: IRI77_22480.
* Urea-1-carboxylate => CO2. Urea-1-carboxylate + H2O <=> 2 CO2 + 2 Ammonia (R00005, EC 3.5.1.54). Catalysed by allophanate hydrolase: atzF (IRI77_22485).
* 2-Oxoglutarate => L-Glutamate. L-Alanine + 2-Oxoglutarate <=> Pyruvate + L-Glutamate (R00258, EC 2.6.1.2). Catalysed by alanine-synthesizing transaminase: IRI77_32015.
* 2-Oxoglutarate => L-Glutamate. L-Aspartate + 2-Oxoglutarate <=> Oxaloacetate + L-Glutamate (R00355, EC 2.6.1.1). Catalysed by aspartate aminotransferase: IRI77_12760, IRI77_13205; aspartate aminotransferase: IRI77_11970.

[Other genes on the map]
* IRI77_18605: hypothetical protein [K05826]

This pathway is Arginine biosynthesis - Paludibaculum fermentans.
KEGG pathway pfer00220
Class: Metabolism > Amino acid metabolism

[Modules complete in this genome]
* Ornithine biosynthesis, glutamate => ornithine (M00028)
